Pentose and glucuronate interconversion in Microbacterium hominis

Class: Carbohydrate metabolism. Proteins placed by automatic annotation (unreviewed entries).

Member: glucuronate isomerase (EC 5.3.1.12). Genes: uxaC (HQM25_01810, A0A7D4PZS1), uxaC (HQM25_01250, A0A7D4Q314)
  D-glucuronate = D-fructuronate [RHEA:13049]
Member: mannonate dehydratase (EC 4.2.1.8). Genes: HQM25_03440 (A0A7D4UFN5)
  D-mannonate = 2-dehydro-3-deoxy-D-gluconate + H2O [RHEA:20097]
